Purine nucleoside salvage in Indolivaga alginatilytica

Class: Purine metabolism. Proteins placed by automatic annotation (unreviewed entries).

Other members. Genes: CLV62_10723 (A0A2V3PSD6)
